EMBL GEMs Taylorella equigenitalis ATCC 35865: Vitamins and Cofactor Biosynthesis
Organism: Taylorella equigenitalis ATCC 35865
3 reactions and 3 genes.
The model file names no subsystems; reactions are grouped by the subsystem or pathway that their identifiers have in BiGG, VMH, KEGG or MetaCyc, so a group may be only a fragment of its pathway.

- 4-Amino-5-hydroxymethyl-2-methylpyrimidine + CTP → 4-Amino-2-methyl-5-phosphomethylpyrimidine + CDP + H+ in the cytosol. Hydroxymethylpyrimidine kinase (CTP), encoded by thiE.
- 2-C-methyl-D-erythritol 2,4-cyclodiphosphate + H+ + Ferredoxin (reduced form 4:2) → 1-hydroxy-2-methyl-2-(E)-butenyl 4-diphosphate + H2O + Ferredoxin (oxidized form 4:2) in the cytosol. 2C-methyl-D-erythritol 2,4 cyclodiphosphate dehydratase, encoded by ispG.
- D-4'-Phosphopantothenate + CTP + L-Cysteine → N-((R)-4-Phosphopantothenoyl)-L-cysteine + CDP + H+ + Phosphate in the cytosol. Phosphopantothenate-cysteine ligase (EC 6.3.2.5), encoded by coaBC.